Pyrimidine degradation in Mesoflavibacter profundi YC1039

Genome GCF_014764305.1 (Bacteroidota); 4 of 7 orthologous groups present.

- RidA, Enamine deaminase RidA (COG0251; EC 3.5.99.10): IFB02_RS08375 (WP_191072662.1, 138 aa), IFB02_RS12295 (WP_106688662.1, 126 aa)
  (1) 2-iminobutanoate + H2O = 2-oxobutanoate + NH4(+). (2) 2-iminopropanoate + H2O = pyruvate + NH4(+)
- NfnB, Malonic semialdehyde reductase (COG0778; EC 1.1.1.298): IFB02_RS01915 (WP_106688213.1, 199 aa), IFB02_RS13590 (WP_106688913.1, 209 aa)
  3-hydroxypropanoate + NADP(+) = 3-oxopropanoate + NADPH + H(+)
- YdfG, 3-hydroxy acid dehydrogenase (COG4221; 1.1.1.298;EC 1.1.1.381): IFB02_RS06190 (WP_106687587.1, 250 aa), IFB02_RS08590 (WP_106687694.1, 240 aa)
  3-hydroxypropanoate + NADP(+) = 3-oxopropanoate + NADPH + H(+); L-allo-threonine + NADP(+) = aminoacetone + CO2 + NADPH
- RutF, NADH-flavin reductase (COG1853; EC 1.5.1.42): IFB02_RS00095 (WP_106688991.1, 210 aa), IFB02_RS04315 (WP_106686750.1, 284 aa)
  FMNH2 + NAD(+) = FMN + NADH + 2 H(+)
Not found in this genome: SsuD (COG2141), PncA (COG1335), UraA (COG2233)
